Organism: Citrus sinensis
Source: SweetorangeCyc enzyme list, placed on PMN pathways by enzyme name (computationally predicted pathway/genome database)

Reactions in order:
1. (2E,6E)-farnesyl diphosphate + 3 3-methylbut-3-en-1-yl diphosphate => all-trans-hexaprenyl diphosphate + 3 diphosphate (EC 2.5.1.83)
   enzyme: hexaprenyl-diphosphate synthase, encoded by ORANGE1.1G014627M.G

Genes (1): ORANGE1.1G014627M.G

This is the pathway hexaprenyl diphosphate biosynthesis

Identifier: HEXPPSYN-PWY
Pathway class: All-trans Polyprenyl Diphosphate Biosynthesis
Linked pathways: (2E,6E)-farnesyl diphosphate -> trans, trans-farnesyl diphosphate biosynthesis -> superpathway of ergosterol biosynthesis I; all-trans-hexaprenyl diphosphate -> ubiquinol-6 biosynthesis from 4-hydroxybenzoate (eukaryotic) -> ubiquinol-6 biosynthesis from 4-aminobenzoate (yeast)
Evidence in the reference record: computational

Summary (from the reference record of this pathway):
In this pathway multiple units of isopentenyl diphosphate (IPP) undergo a series of polymerizations to form a polyisoprenoid chain.

The sequential addition of isoprenyl units to (2E,6E)-farnesyl diphosphate is performed by polyprenyl diphosphate synthase enzymes such as the Escherichia coli enzyme octaprenyl diphosphate synthase.

Additional isoprenoid units are added to a maximal length that is determined by the specific enzyme. Most organisms generate polyprenyl chains of predominantly one length. Once completed, the polyprenyl chain is incorporated into other molecules, such as quinones. The enzyme that attaches the polyprenyl chain to the quinone precursor molecule does not have a preference towards a particular length. Thus, the length of the polyprenyl chain in the mature quinone molecule is determined by the predominant polyprenyl diphosphate synthase enzyme of the organism.

In most organisms there is one type of a predominant quinone, with a specific polyprenyl chain length. However, most organisms also have minor amounts of quinones with a different polyprenyl chain length. Quinones that contain a chain of 6 isoprenyl units are not common in bacteria, although they are quite common in yeast. Among the bacteria whose primary quinone contains a 6-isoprenyl chain are members of the Gram-negative genera Helicobacter pylori [PMID 8674971], Capnocytophaga and Desulfovibrio, as well as some members of the Gram-positive genus Staphylococcus. For a review detailing the polyprenyl chain length distribution in different bacteria, see [PMID 7022156].

In Saccharomyces cerevisiae the initial addition of two isoprenyl units to form (2E,6E)-farnesyl diphosphate is catalyzed by farnesyl diphosphate synthase, encoded by FPP1. An additional unit is added by farnesyltranstransferase (encoded by BTS1), resulting in formation of geranylgeranyl diphosphate. The last enzyme in this pathway is hexaprenyl diphosphate synthase (encoded by COQ1), which adds additional isoprenoid units to a maximal length of 6 units. When yeast COQ1 mutants are complemented with homologs from other organisms, ubiquinone biosynthesis is restored, but the tail lenghth of the quinone depends on the source of the enzyme [PMID 9324242].
